EMBL GEMs Nitrospira japonica: Pyruvate metabolism
Organism: Nitrospira japonica
9 reactions and 5 genes.
The model file names no subsystems; reactions are grouped by the subsystem or pathway that their identifiers have in BiGG, VMH, KEGG or MetaCyc, so a group may be only a fragment of its pathway.

reaction | equation | compartment | EC | gene rule | PMID
ACKr: Acetate kinase | Acetate + ATP <=> Acetyl phosphate + ADP | cytosol | 2.7.2.15 | WP_080885833.1 | -
PTAr: Phosphotransacetylase | Acetyl-CoA + Phosphate <=> Acetyl phosphate + CoA | cytosol | 2.3.1.8 | - | -
ACS: Acetyl-CoA synthetase | Acetate + ATP + CoA => Acetyl-CoA + AMP + Diphosphate | cytosol | 6.2.1.1 | WP_080888181.1 | -
SUCOAACTr: Succinyl-CoA:acetate CoA transferase | Acetate + Succinyl-CoA <=> Acetyl-CoA + Succinate | cytosol | 2.8.3.18 | - | -
ALR3: Aldose reductase (acetol) | Acetol + H+ + NADPH => (S)-Propane-1,2-diol + NADP+ | cytosol | - | - | -
OAADC: Oxaloacetate decarboxylase | H+ + Oxaloacetate => CO2 + Pyruvate | cytosol | 4.1.1.3 | WP_080886751.1 | -
PYRDC: Pyruvate decarboxylase | H+ + Pyruvate => Acetaldehyde + CO2 | cytosol | 4.1.1.1 | WP_080888166.1 | -
ALCD2ir: Alcohol dehydrogenase  reverse rxn  acetaldehyde   ethanol | Acetaldehyde + H+ + NADH => Ethanol + NAD+ | cytosol | 1.1.1.71 | WP_080885594.1 | -
ALCD2x: Alcohol dehydrogenase (ethanol) | Ethanol + NAD+ <=> Acetaldehyde + H+ + NADH | cytosol | 1.1.1.71 | WP_080885594.1 | -